Alanine and Aspartate Metabolism in Corynebacterium freiburgense DSM 45254
Subsystem of EMBL GEMs Corynebacterium freiburgense DSM 45254, a genome-scale metabolic model of Corynebacterium freiburgense DSM 45254. It holds 6 reactions and 7 genes.
The model file names no subsystems; reactions are grouped by the subsystem or pathway that their identifiers have in BiGG, VMH, KEGG or MetaCyc, so a group may be only a fragment of its pathway.

1. Alanine racemase (ALAR), EC 5.1.1.1
   L-Alanine <-> D-Alanine  (cytosol)
   Genes: WP_027012736.1

2. L-alanine transaminase (ALATA_L), EC 2.6.1.2
   2-Oxoglutarate + L-Alanine <-> L-Glutamate + Pyruvate  (cytosol)
   Genes: WP_027013378.1

3. Aspartate transaminase (ASPTA), EC 2.6.1.1
   2-Oxoglutarate + L-Aspartate <-> L-Glutamate + Oxaloacetate  (cytosol)
   Genes: WP_027013584.1 or WP_035112208.1

4. L-asparaginase (ASNN), EC 3.5.1.38
   L-Asparagine + H2O -> L-Aspartate + Ammonium  (cytosol)
   Genes: WP_027011930.1

5. Asparagine synthase (glutamine-hydrolysing) (ASNS1), EC 6.3.5.4
   L-Aspartate + ATP + L-Glutamine + H2O -> AMP + L-Asparagine + L-Glutamate + H+ + Diphosphate  (cytosol)
   Genes: WP_027011878.1

6. L-aspartase (ASPT), EC 4.3.1.1
   L-Aspartate -> Fumarate + Ammonium  (cytosol)
   Genes: WP_027012361.1